Pathway: Pentose phosphate pathway - Apis laboriosa (Himalayan honeybee)
KEGG pathway alab00030
Organism: Apis laboriosa (Himalayan honeybee) (Eukaryotes > Animals > Insects > Hymenoptera)
Derived from the reference map by orthology, which does not show that the pathway is active here.
Class: Metabolism > Carbohydrate metabolism

The pentose phosphate pathway is a process of glucose turnover that produces NADPH as reducing equivalents and pentoses as essential parts of nucleotides. There are two different phases in the pathway. One is irreversible oxidative phase in which glucose-6P is converted to ribulose-5P by oxidative decarboxylation, and NADPH is generated. The other is reversible non-oxidative phase in which phosphorylated sugars are interconverted to generate xylulose-5P, ribulose-5P, and ribose-5P. Phosphoribosyl pyrophosphate (PRPP) formed from ribose-5P is an activated compound used in the biosynthesis of histidine and purine/pyrimidine nucleotides. This pathway map also shows the Entner-Doudoroff pathway where 6-P-gluconate is dehydrated and then cleaved into pyruvate and glyceraldehyde-3P.

Pentose phosphate pathway (Pentose phosphate cycle) (module M00004, complete in this genome)
Step 1: beta-D-Glucose 6-phosphate => D-Glucono-1,5-lactone 6-phosphate. beta-D-Glucose 6-phosphate + NADP+ <=> D-Glucono-1,5-lactone 6-phosphate + NADPH + H+ (R02736, EC 1.1.1.363, 1.1.1.49). Catalysed by glucose-6-phosphate 1-dehydrogenase: Zw (122720379). Alternatively: beta-D-Glucose 6-phosphate + NAD+ <=> D-Glucono-1,5-lactone 6-phosphate + NADH + H+ (R10907, EC 1.1.1.363). Catalysed by glucose-6-phosphate 1-dehydrogenase: Zw.
Step 2: D-Glucono-1,5-lactone 6-phosphate => 6-Phospho-D-gluconate. D-Glucono-1,5-lactone 6-phosphate + H2O <=> 6-Phospho-D-gluconate (R02035, EC 3.1.1.31). Catalysed by 6-phosphogluconolactonase: Pgls (122716788).
Step 3: 6-Phospho-D-gluconate => D-Ribulose 5-phosphate. 6-Phospho-D-gluconate + NADP+ <=> D-Ribulose 5-phosphate + CO2 + NADPH + H+ (R01528, EC 1.1.1.44). Catalysed by 6-phosphogluconate dehydrogenase: Pgd (122720998). Alternatively: 6-Phospho-D-gluconate + NAD+ <=> D-Ribulose 5-phosphate + CO2 + NADH + H+ (R10221, EC 1.1.1.343). Catalysed by 6-phosphogluconate dehydrogenase: Pgd.
Step 4: D-Ribulose 5-phosphate <=> D-Xylulose 5-phosphate (R01529, EC 5.1.3.1). Catalysed by ribulose-phosphate 3-epimerase: Rpe (122719646).
Step 5: From the product of step 3: D-Ribulose 5-phosphate <=> D-Ribose 5-phosphate. D-Ribose 5-phosphate <=> D-Ribulose 5-phosphate (R01056, EC 5.3.1.6). Catalysed by ribose 5-phosphate isomerase A: Rpi (122713811).
Step 6: D-Ribose 5-phosphate + D-Xylulose 5-phosphate <=> Sedoheptulose 7-phosphate + D-Glyceraldehyde 3-phosphate. Sedoheptulose 7-phosphate + D-Glyceraldehyde 3-phosphate <=> D-Ribose 5-phosphate + D-Xylulose 5-phosphate (R01641, EC 2.2.1.1). Catalysed by transketolase: 122719896.
Step 7: Sedoheptulose 7-phosphate + D-Glyceraldehyde 3-phosphate <=> D-Erythrose 4-phosphate + D-Fructose 6-phosphate (R08575, EC 2.2.1.2). Catalysed by transaldolase: Taldo (122711500).
Step 8: D-Erythrose 4-phosphate + D-Xylulose 5-phosphate <=> D-Fructose 6-phosphate + D-Glyceraldehyde 3-phosphate. D-Fructose 6-phosphate + D-Glyceraldehyde 3-phosphate <=> D-Erythrose 4-phosphate + D-Xylulose 5-phosphate (R01067, EC 2.2.1.1). Catalysed by transketolase: 122719896.
Step 9: D-Fructose 6-phosphate <=> alpha-D-Glucose 6-phosphate. alpha-D-Glucose 6-phosphate <=> D-Fructose 6-phosphate (R13199, EC 5.3.1.9). Catalysed by glucose-6-phosphate isomerase: Pgi (122715342).
Step 10: alpha-D-Glucose 6-phosphate <=> beta-D-Glucose 6-phosphate (R02739, EC 5.3.1.9). Catalysed by glucose-6-phosphate isomerase: Pgi.

Further reactions
- D-Fructose 6-phosphate => D-Fructose 1,6-bisphosphate. ATP + D-Fructose 6-phosphate <=> ADP + D-Fructose 1,6-bisphosphate (R00756, EC 2.7.1.11). Catalysed by 6-phosphofructokinase 1: Pfk (122711831).
- D-Fructose 1,6-bisphosphate <=> D-Glyceraldehyde 3-phosphate. D-Fructose 1,6-bisphosphate <=> Glycerone phosphate + D-Glyceraldehyde 3-phosphate (R01068, EC 4.1.2.13). Catalysed by fructose-bisphosphate aldolase, class I: 122714274, Ald1 (122715264).
- D-Ribose 5-phosphate <=> 5-Phospho-alpha-D-ribose 1-diphosphate. ATP + D-Ribose 5-phosphate <=> AMP + 5-Phospho-alpha-D-ribose 1-diphosphate (R01049, EC 2.7.6.1). Catalysed by ribose-phosphate pyrophosphokinase: Prps (122716506).
- D-Fructose 1,6-bisphosphate => D-Fructose 6-phosphate. D-Fructose 1,6-bisphosphate + H2O <=> D-Fructose 6-phosphate + Orthophosphate (R00762, EC 3.1.3.11). Catalysed by fructose-1,6-bisphosphatase I: fbp (122714532).
- alpha-D-Glucose 6-phosphate <=> beta-D-Fructose 6-phosphate (R02740, EC 5.3.1.9). Catalysed by glucose-6-phosphate isomerase: Pgi.
- D-Glycerate => 2-Phospho-D-glycerate. D-Glycerate + ATP <=> 2-Phospho-D-glycerate + ADP (R08572, EC 2.7.1.165). Catalysed by glycerate 2-kinase: 122714504, 122716633.
- D-Glucose => D-Glucono-1,5-lactone. D-Glucose + Quinone <=> D-Glucono-1,5-lactone + Hydroquinone (R00305, EC 1.1.5.9). Catalysed by glucose 1-dehydrogenase (FAD, quinone): 122712655, 122714921, 122715324, 122715325.
- D-Ribose <=> D-Ribose 5-phosphate. ATP + D-Ribose <=> ADP + D-Ribose 5-phosphate (R01051, EC 2.7.1.15). Catalysed by ribokinase: 122711910.
- alpha-D-Ribose 1-phosphate <=> D-Ribose 5-phosphate (R01057, EC 5.4.2.2, 5.4.2.7). Catalysed by phosphoglucomutase: Pgm1 (122713723); phosphoglucomutase / phosphopentomutase: Pgm2a (122718430).
- 2-Deoxy-D-ribose 1-phosphate <=> 2-Deoxy-D-ribose 5-phosphate (R02749, EC 5.4.2.7). Catalysed by phosphoglucomutase / phosphopentomutase: Pgm2a.
- 2-Deoxy-D-ribose 5-phosphate <=> D-Glyceraldehyde 3-phosphate. 2-Deoxy-D-ribose 5-phosphate <=> D-Glyceraldehyde 3-phosphate + Acetaldehyde (R01066, EC 4.1.2.4). Catalysed by deoxyribose-phosphate aldolase: Dera (122712017).
- Deoxyribose <=> 2-Deoxy-D-ribose 5-phosphate. 2-Deoxy-D-ribose 5-phosphate + ADP <=> Deoxyribose + ATP (R02750, EC 2.7.1.15). Catalysed by ribokinase: 122711910.

Compounds on the reference map, across all species
Pyruvate; D-Glucose; D-Fructose 6-phosphate; D-Ribose 5-phosphate; D-Glyceraldehyde 3-phosphate; 5-Phospho-alpha-D-ribose 1-diphosphate; D-Ribose; 3-Phospho-D-glycerate; D-Glucono-1,5-lactone; D-Ribulose 5-phosphate; 2-Dehydro-3-deoxy-D-gluconate; beta-D-Glucose; D-Xylulose 5-phosphate; D-Gluconic acid; D-Glycerate; D-Erythrose 4-phosphate; 6-Phospho-D-gluconate; D-Fructose 1,6-bisphosphate; D-Glyceraldehyde; alpha-D-Ribose 1-phosphate; 2-Phospho-D-glycerate; alpha-D-Glucose 6-phosphate; 2-Deoxy-D-ribose 1-phosphate; 2-Deoxy-D-ribose 5-phosphate; D-Ribose 1,5-bisphosphate; beta-D-Glucose 6-phosphate; D-Ribulose 1,5-bisphosphate; 6-Phospho-2-dehydro-D-gluconate; D-Glucono-1,5-lactone 6-phosphate; Deoxyribose; Sedoheptulose; 2-Amino-2-deoxy-D-gluconate; 2-Dehydro-3-deoxy-6-phospho-D-gluconate; Sedoheptulose 7-phosphate; D-arabino-Hex-3-ulose 6-phosphate; 2-Keto-D-gluconic acid; D-Glucosaminate-6-phosphate

Modules complete in this genome
- Pentose phosphate pathway (Pentose phosphate cycle) (M00004)
- PRPP biosynthesis, ribose-5P => PRPP (M00005)
- Pentose phosphate pathway, oxidative phase, glucose-6P => ribulose-5P (M00006)
- Pentose phosphate pathway, non-oxidative phase, fructose-6P => ribose-5P (M00007)

Related pathways
- Glycolysis / Gluconeogenesis; Pentose and glucuronate interconversions; Galactose metabolism; Purine metabolism; Pyrimidine metabolism; Histidine metabolism; Glyoxylate and dicarboxylate metabolism; Vitamin B6 metabolism
